Protoporphyrin-IX biosynthesis in Colletotrichum higginsianum IMI 349063

Class: Porphyrin-containing compound metabolism. Proteins placed by automatic annotation (unreviewed entries).

Sub-pathway: 5-aminolevulinate from glycine
Step 1 of 1: 5-aminolevulinate synthase (EC 2.3.1.37). Genes: CH63R_02667 (H1VKD0), CH63R_06551 (A0A1B7YFL9)
  succinyl-CoA + glycine + H(+) = 5-aminolevulinate + CO2 + CoA [RHEA:12921]

Sub-pathway: coproporphyrinogen-III from 5-aminolevulinate
Step 1 of 4: porphobilinogen synthase (EC 4.2.1.24). Genes: CH63R_09303 (H1V9H2)
  2 5-aminolevulinate = porphobilinogen + 2 H2O + H(+) [RHEA:24064]
Step 2 of 4: hydroxymethylbilane synthase (EC 2.5.1.61). Genes: CH63R_04112 (H1VUV6)
  4 porphobilinogen + H2O = hydroxymethylbilane + 4 NH4(+) [RHEA:13185]
Step 4 of 4: uroporphyrinogen decarboxylase (EC 4.1.1.37). Genes: CH63R_01014 (A0A1B7YV71)
  uroporphyrinogen III + 4 H(+) = coproporphyrinogen III + 4 CO2 [RHEA:19865]
  uroporphyrinogen I + 4 H(+) = coproporphyrinogen I + 4 CO2 [RHEA:31239]

Sub-pathway: protoporphyrin-IX from protoporphyrinogen-IX
Step 1 of 1: protoporphyrinogen oxidase (EC 1.3.3.4). Genes: CH63R_00485 (A0A1B7YTC6)
  protoporphyrinogen IX + 3 O2 = protoporphyrin IX + 3 H2O2 [RHEA:25576]

Not placed at a step:
Other members. Genes: CH63R_01148 (H1V3Z5), CH63R_12706 (A0A1B7XUX5)
